ENO1
Organism: Macaca mulatta

Ligands in cell-cell communication lists:
1. APOB: listed by ConnectomeDB2025; inferred from the human pair; PMID 29997113
2. PLG (Plasminogen): listed by ConnectomeDB2025; inferred from the human pair; PMID 19182206